Endocrine and other factor-regulated calcium reabsorption - Vulpes lagopus (Arctic fox)
KEGG pathway vlg04961
Organism: Vulpes lagopus (Arctic fox) (Eukaryotes > Animals > Mammals > Carnivora)
Derived from the reference map by orthology, which does not show that the pathway is active here.
Class: Organismal Systems > Excretory system

Calcium (Ca2+) is essential for numerous physiological functions including intracellular signalling processes, neuronal excitability, muscle contraction and bone formation. Therefore, its homeostasis is finely maintained through the coordination of intestinal absorption, renal reabsorption, and bone resorption. In kidney, the late part of the distal convoluted tubule (DCT) and the connecting tubule (CNT) are the site of active Ca2+ transport and precisely regulate Ca2+ reabsorption. Following Ca2+ entry through TRPV5, Ca2+ bound to calbindin-D28K diffuses to the basolateral side, where it is extruded into the blood compartment through NCX1 and to a lesser extent PMCA1b. In the urinary compartment, both klotho and tissue kallikrein (TK) increase the apical abundance of TRPV5. In the blood compartment, PTH, 1,25(OH)2D3 and estrogen increase the transcription and protein expression of the luminal Ca2+ channels, calbindins, and the extrusion systems.

Interactions and regulation (reference wiring, genes placed by orthology):
- Key: -> activation, -| inhibition, => induced expression, =| repressed expression, --- binding, -+- dissociation, ..> indirect effect, -/- lost interaction, ... state change.
- PTH -> PTH1R
- PTH1R -> 121477898 [GNAS]/121477899 [GNAS]
- 121477898 [GNAS]/121477899 [GNAS] -> ADCY6/ADCY9
- ADCY6/ADCY9 -> 3',5'-Cyclic AMP
- 3',5'-Cyclic AMP -> PRKACB/PRKACA
- PRKACB/PRKACA -> TRPV5 (phosphorylation)
- Calcitriol --- VDR
- VDR => TRPV5; CALB1; SLC8A2/SLC8A1/SLC8A3
- Estradiol-17beta --- ESR1
- ESR1 => TRPV5; CALB1; ATP2B1 group (ATP2B1, ATP2B3, ATP2B2, ATP2B4); SLC8A2/SLC8A1/SLC8A3
- RAB11A --- TRPV5
- TRPV5 --- RAB11A
- KL -> ATP1A2 group (ATP1A2, ATP1A3, ATP1A1, ATP1B3, ATP1B4, ATP1B1, ATP1B2, 121471981 [ATP1A])
- ATP1A2 group -> SLC8A2/SLC8A1/SLC8A3 (indirect effect)
- 121475667 [KLK1_2]/121484807 [KLK1_2] -> BDKRB2
- BDKRB2 -> GNAQ
- GNAQ -> PLCB3 group (PLCB3, PLCB2, PLCB1, PLCB4)
- PLCB3 group -> Diacylglycerol
- Diacylglycerol -> PRKCA/PRKCB/PRKCG
- PRKCA/PRKCB/PRKCG -> TRPV5 (phosphorylation)
- KL -> TRPV5
- Calcium cation --- CALB1
- Calcium cation -+- CALB1

Genes:
- 121475667: arginine esterase isoform X1 [K01325; EC 3.4.21.35]
- 121484807: kallikrein-1-like [K01325; EC 3.4.21.35]
- DNM1 (121472945): dynamin-1 isoform X1 [K01528; EC 3.6.5.5]
- DNM3 (121489797): dynamin-3 isoform X1 [K01528; EC 3.6.5.5]
- ATP1A2 (121471339): sodium/potassium-transporting ATPase subunit alpha-2 [K01539; EC 7.2.2.13]
- 121471981: sodium/potassium-transporting ATPase subunit alpha-4 [K01539; EC 7.2.2.13]
- ATP1A3 (121485787): sodium/potassium-transporting ATPase subunit alpha-3 [K01539; EC 7.2.2.13]
- ATP1A1 (121490989): sodium/potassium-transporting ATPase subunit alpha-1 [K01539; EC 7.2.2.13]
- ATP1B3 (121479050): sodium/potassium-transporting ATPase subunit beta-3 isoform X1 [K01540]
- ATP1B4 (121483352): protein ATP1B4 isoform X1 [K01540]
- ATP1B1 (121489490): sodium/potassium-transporting ATPase subunit beta-1 [K01540]
- ATP1B2 (121501032): sodium/potassium-transporting ATPase subunit beta-2 [K01540]
- PRKCA (121473288): protein kinase C alpha type isoform X1 [K02677; EC 2.7.11.13]
- BDKRB2 (121493697): bradykinin receptor B2 [K03916]
- PRKACB (121486651): cAMP-dependent protein kinase catalytic subunit beta isoform X1 [K04345; EC 2.7.11.11]
- PRKACA (121495416): cAMP-dependent protein kinase catalytic subunit alpha [K04345; EC 2.7.11.11]
- PTH1R (121495290): parathyroid hormone receptor 1 [K04585]
- 121477898: guanine nucleotide-binding protein G(s) subunit alpha isoform X1 [K04632]
- 121477899: neuroendocrine secretory protein 55 [K04632]
- GNAQ (121484745): guanine nucleotide-binding protein G(q) subunit alpha [K04634]
- CLTA (121495548): clathrin light chain A [K04644]
- CLTB (121487947): clathrin light chain B [K04645]
- CLTC (121472960): clathrin heavy chain [K04646]
- 121475742: clathrin heavy chain [K04646]
- TRPV5 (121489003): transient receptor potential cation channel subfamily V member 5 [K04974]
- PTH (121475965): parathyroid hormone [K05261]
- SLC8A2 (121485124): sodium/calcium exchanger 2 [K05849]
- SLC8A1 (121491397): sodium/calcium exchanger 1 isoform X1 [K05849]
- SLC8A3 (121493721): sodium/calcium exchanger 3 isoform X1 [K05849]
- ATP2B1 (121481086): plasma membrane calcium-transporting ATPase 1 isoform X1 [K05850; EC 7.2.2.10]
- ATP2B3 (121483442): plasma membrane calcium-transporting ATPase 3 isoform X1 [K05850; EC 7.2.2.10]
- ATP2B2 (121494659): plasma membrane calcium-transporting ATPase 2 isoform X1 [K05850; EC 7.2.2.10]
- ATP2B4 (121501357): plasma membrane calcium-transporting ATPase 4 isoform X1 [K05850; EC 7.2.2.10]
- PLCB3 (121472045): 1-phosphatidylinositol 4,5-bisphosphate phosphodiesterase beta-3 [K05858; EC 3.1.4.11]
- PLCB2 (121476506): 1-phosphatidylinositol 4,5-bisphosphate phosphodiesterase beta-2 isoform X1 [K05858; EC 3.1.4.11]
- PLCB1 (121477755): 1-phosphatidylinositol 4,5-bisphosphate phosphodiesterase beta-1 isoform X1 [K05858; EC 3.1.4.11]
- PLCB4 (121478236): 1-phosphatidylinositol 4,5-bisphosphate phosphodiesterase beta-4 isoform X1 [K05858; EC 3.1.4.11]
- RAB11A (121484638): Ras-related protein Rab-11A [K07904]
- ADCY6 (121479760): adenylate cyclase type 6 isoform X1 [K08046; EC 4.6.1.1]
- ADCY9 (121486234): adenylate cyclase type 9 [K08049; EC 4.6.1.1]
- VDR (121480010): vitamin D3 receptor [K08539]
- ESR1 (121484134): estrogen receptor isoform X1 [K08550]
- AP2A1 (121484970): AP-2 complex subunit alpha [K11824]
- AP2A2 (121501626): AP-2 complex subunit alpha [K11824]
- AP2B1 (121472909): AP-2 complex subunit beta-1 [K11825]
- AP2M1 (121477447): AP-2 complex subunit mu-1 [K11826]
- AP2S1 (121476319): AP-2 complex subunit sigma-1 [K11827]
- KL (121497704): klotho [K14756; EC 3.2.1.31]
- CALB1 (121499157): calbindin [K14757]
- PRKCB (121487652): protein kinase C beta type isoform X1 [K19662; EC 2.7.11.13]
- PRKCG (121480810): protein kinase C gamma type [K19663; EC 2.7.11.13]
- DNM2 (121494356): dynamin-2 isoform X1 [K23484; EC 3.6.5.5]
